Organism: Listeria grandensis FSL F6-0971. Proteins placed by automatic annotation (unreviewed entries).

Sub-pathway: sn-glycerol 3-phosphate from glycerol
Step 1 of 1: glycerol kinase (EC 2.7.1.30). Genes: glpK (PGRAN_10388, W7BAQ4)
  glycerol + ATP = sn-glycerol 3-phosphate + ADP + H(+) [RHEA:21644]

Sub-pathway: glycerone phosphate from sn-glycerol 3-phosphate (anaerobic route)
Step 1 of 1: glycerol-3-phosphate dehydrogenase (EC 1.1.5.3). Genes: PGRAN_02915 (W7BWY7)
  a quinone + sn-glycerol 3-phosphate = dihydroxyacetone phosphate + a quinol [RHEA:18977]

Pathway: glycerol degradation via glycerol kinase pathway (polyol metabolism) in Listeria grandensis FSL F6-0971.
